Lysosome - Lipotes vexillifer (Yangtze River dolphin)
KEGG pathway lve04142
Organism: Lipotes vexillifer (Yangtze River dolphin) (Eukaryotes > Animals > Mammals > Artiodactyla)
Derived from the reference map by orthology, which does not show that the pathway is active here.
Class: Cellular Processes > Transport and catabolism

Genes:
  PIKFYVE (103085543): 1-phosphatidylinositol 3-phosphate 5-kinase isoform X1 [K00921; EC 2.7.1.150]
  LIPA (103077341): lysosomal acid lipase/cholesteryl ester hydrolase isoform X1 [K01052; EC 3.1.1.13]
  PPT1 (103084593): palmitoyl-protein thioesterase 1 isoform X1 [K01074; EC 3.1.2.22]
  PPT2 (103091119): lysosomal thioesterase PPT2 [K01074; EC 3.1.2.22]
  NAGPA (103086351): LOW QUALITY PROTEIN: N-acetylglucosamine-1-phosphodiester alpha-N-acetylglucosaminidase [K01125; EC 3.1.4.45]
  GALNS (103068680): N-acetylgalactosamine-6-sulfatase [K01132; EC 3.1.6.4]
  ARSA (103072938): arylsulfatase A isoform X1 [K01134; EC 3.1.6.8]
  ARSB (103080763): LOW QUALITY PROTEIN: arylsulfatase B [K01135; EC 3.1.6.12]
  IDS (103078281): iduronate 2-sulfatase isoform X1 [K01136; EC 3.1.6.13]
  GNS (103082537): N-acetylglucosamine-6-sulfatase isoform X1 [K01137; EC 3.1.6.14]
  DNASE2 (103068859): LOW QUALITY PROTEIN: deoxyribonuclease-2-alpha [K01158; EC 3.1.22.1]
  DNASE2B (103070741): deoxyribonuclease-2-beta isoform X1 [K01158; EC 3.1.22.1]
  NEU1 (103073235): LOW QUALITY PROTEIN: sialidase-1 [K01186; EC 3.2.1.18]
  GLA (103085854): LOW QUALITY PROTEIN: alpha-galactosidase A [K01189; EC 3.2.1.22]
  MANBA (103069310): beta-mannosidase [K01192; EC 3.2.1.25]
  GUSB (103091194): beta-glucuronidase [K01195; EC 3.2.1.31]
  HYAL3 (103071921): hyaluronidase-3 isoform X1 [K01197; EC 3.2.1.35]
  HYAL1 (103072374): hyaluronidase-1 isoform X1 [K01197; EC 3.2.1.35]
  HYAL2 (103073012): hyaluronidase-2 isoform X1 [K01197; EC 3.2.1.35]
  SPAM1 (103082114): hyaluronidase PH-20 [K01197; EC 3.2.1.35]
  HYAL4 (103082392): hyaluronidase-4 [K01197; EC 3.2.1.35]
  GBA1 (103091021): glucosylceramidase isoform X1 [K01201; EC 3.2.1.45]
  GALC (103089768): galactocerebrosidase [K01202; EC 3.2.1.46]
  NAGA (103072389): alpha-N-acetylgalactosaminidase [K01204; EC 3.2.1.49]
  NAGLU (103069798): alpha-N-acetylglucosaminidase [K01205; EC 3.2.1.50]
  FUCA1 (103079039): tissue alpha-L-fucosidase [K01206; EC 3.2.1.51]
  FUCA2 (103080913): plasma alpha-L-fucosidase [K01206; EC 3.2.1.51]
  IDUA (103070974): alpha-L-iduronidase [K01217; EC 3.2.1.76]
  CTSC (103089091): dipeptidyl peptidase 1 isoform X1 [K01275; EC 3.4.14.1]
  TPP1 (103084335): tripeptidyl-peptidase 1 [K01279; EC 3.4.14.9]
  CTSG (103088005): cathepsin G [K01319; EC 3.4.21.20]
  103090225: cathepsin G-like [K01319; EC 3.4.21.20]
  CTSB (103090468): cathepsin B [K01363; EC 3.4.22.1]
  CTSL (103085310): cathepsin L1 [K01365; EC 3.4.22.15]
  103089492: cathepsin L1-like [K01365; EC 3.4.22.15]
  CTSH (103084230): pro-cathepsin H isoform X1 [K01366; EC 3.4.22.16]
  CTSS (103074342): cathepsin S isoform X1 [K01368; EC 3.4.22.27]
  LGMN (103083212): legumain [K01369; EC 3.4.22.34]
  CTSK (103075087): cathepsin K [K01371; EC 3.4.22.38]
  CTSF (103073241): LOW QUALITY PROTEIN: cathepsin F [K01373; EC 3.4.22.41]
  CTSO (103076119): cathepsin O [K01374; EC 3.4.22.42]
  CTSD (103083086): cathepsin D isoform X1 [K01379; EC 3.4.23.5]
  AGA (103090245): N(4)-(beta-N-acetylglucosaminyl)-L-asparaginase isoform X1 [K01444; EC 3.5.1.26]
  SGSH (103089895): N-sulphoglucosamine sulphohydrolase [K01565; EC 3.10.1.1]
  ATP6V1H (103070491): V-type proton ATPase subunit H isoform X1 [K02144]
  ATP6V1A (103082380): V-type proton ATPase catalytic subunit A [K02145; EC 7.1.2.2]
  ATP6V0D2 (103076568): V-type proton ATPase subunit d 2 [K02146]
  ATP6V0D1 (103088910): V-type proton ATPase subunit d 1 [K02146]
  ATP6V1B2 (103084496): V-type proton ATPase subunit B, brain isoform isoform X1 [K02147]
  ATP6V1B1 (103089161): V-type proton ATPase subunit B, kidney isoform [K02147]
  ATP6V1C2 (103083130): V-type proton ATPase subunit C 2 isoform X1 [K02148]
  ATP6V1C1 (103087392): V-type proton ATPase subunit C 1 isoform X1 [K02148]
  ATP6V1D (103070339): V-type proton ATPase subunit D isoform X1 [K02149]
  ATP6V1E2 (103085259): V-type proton ATPase subunit E 2 [K02150]
  ATP6V1E1 (103088078): V-type proton ATPase subunit E 1 isoform X1 [K02150]
  ATP6V1F (103086516): V-type proton ATPase subunit F [K02151]
  ATP6V1G3 (103075215): V-type proton ATPase subunit G 3 [K02152]
  ATP6V1G1 (103079179): V-type proton ATPase subunit G 1 [K02152]
  ATP6V1G2 (103084055): V-type proton ATPase subunit G 2 isoform X1 [K02152]
  ATP6V0E1 (103074540): V-type proton ATPase subunit e 1 [K02153]
  103074880: V-type H+-transporting ATPase subunit e [K02153]
  ATP6V0E2 (103091085): V-type proton ATPase subunit e 2 [K02153]
  TCIRG1 (103068412): V-type proton ATPase 116 kDa subunit a isoform 3 [K02154]
  ATP6V0A1 (103068959): V-type proton ATPase 116 kDa subunit a isoform 1 isoform X1 [K02154]
  ATP6V0A4 (103073171): V-type proton ATPase 116 kDa subunit a isoform 4 [K02154]
  ATP6V0A2 (103076601): V-type proton ATPase 116 kDa subunit a isoform 2 [K02154]
  ATP6V0C (103082482): V-type proton ATPase 16 kDa proteolipid subunit [K02155]
  ATP6V0B (103086315): V-type proton ATPase 21 kDa proteolipid subunit isoform X1 [K03661]
  ATP6AP1 (103072213): V-type H+-transporting ATPase S1 subunit [K03662]
  LAMTOR3 (103088928): ragulator complex protein LAMTOR3 [K04370]
  CLTA (103090139): clathrin light chain A isoform X1 [K04644]
  CLTB (103074907): clathrin light chain B isoform X1 [K04645]
  CLTC (103070798): clathrin heavy chain 1 [K04646]
  MCOLN1 (103086932): mucolipin 1 [K04992]
  MCOLN2 (103073309): mucolipin 2 [K04993]
  MCOLN3 (103073589): mucolipin 3 [K04994]
  CLCN7 (103072835): chloride channel 7 [K05016]
  TLR3 (103081090): LOW QUALITY PROTEIN: toll-like receptor 3 [K05401]
  TLR7 (103082846): toll-like receptor 7 isoform X1 [K05404]
  ABCA2 (103078388): ATP-binding cassette, subfamily A (ABC1), member 2 [K05642]
  ABCA5 (103069930): ATP-binding cassette, subfamily A (ABC1), member 5 [K05648]
  ABCB9 (103082637): ATP-binding cassette, subfamily B (MDR/TAP), member 9 [K05656]
  PLA2G15 (103069011): group XV phospholipase A2 [K06129; EC 3.1.1.5]
  CD63 (103070073): CD63 antigen [K06497]
  CD68 (103087563): CD68 antigen [K06501]
  LAMP1 (103073071): lysosome-associated membrane glycoprotein 1 [K06528]
  LAMP2 (103088212): lysosome-associated membrane glycoprotein 2 isoform X1 [K06528]
  CD164 (103086305): CD164 antigen [K06546]
  LAMP3 (103078903): lysosomal-associated membrane protein 3 [K06562]
  IGF2R (103074704): insulin-like growth factor 2 receptor [K06564]
  MTOR (103083889): serine/threonine-protein kinase mTOR [K07203; EC 2.7.11.1]
  RPTOR (103088660): regulatory-associated protein of mTOR isoform X1 [K07204]
  RAB7A (103088406): ras-related protein Rab-7a [K07897; EC 3.6.5.2]
  ARL8A (103071295): ADP-ribosylation factor-like protein 8A [K07955]
  ARL8B (103078747): LOW QUALITY PROTEIN: ADP-ribosylation factor-like protein 8B [K07955]
  SLC2A6 (103081218): MFS transporter, SP family, solute carrier family 2 (facilitated glucose transporter), member 6 [K08144]
  GNPTAB (103075123): N-acetylglucosamine-1-phosphotransferase subunits alpha/beta [K08239; EC 2.7.8.17]
  MLST8 (103086163): target of rapamycin complex subunit LST8 isoform X1 [K08266]
  BLOC1S4 (103068992): biogenesis of lysosome-related organelles complex 1 subunit 4 [K08366]
  STX17 (103070122): syntaxin-17 [K08491]
  SNAP29 (103090728): synaptosomal-associated protein 29 [K08509]
  VAMP8 (103089427): vesicle-associated membrane protein 8 [K08512]
  VAMP7 (103088397): vesicle-associated membrane protein 7-like isoform X1 [K08515]
  103090091: vesicle-associated membrane protein 712-like [K08515]
  NAPSA (103087030): LOW QUALITY PROTEIN: napsin-A [K08565; EC 3.4.23.-]
  CTSZ (103085943): cathepsin Z [K08568; EC 3.4.18.1]
  CTSW (103084246): cathepsin W [K08569; EC 3.4.22.-]
  TFE3 (103078248): transcription factor E3 isoform X1 [K09105]
  MITF (103074364): microphthalmia-associated transcription factor isoform X1 [K09455]
  GNPTG (103073857): N-acetylglucosamine-1-phosphate transferase, gamma subunit [K10087]
  M6PR (103077969): cation-dependent mannose-6-phosphate receptor [K10089]
  TWF2 (103084854): toll-like receptor 9-like isoform X1 [K10161]
  TLR8 (103082585): toll-like receptor 8 [K10170]
  HGSNAT (103085420): heparan-alpha-glucosaminide N-acetyltransferase [K10532; EC 2.3.1.78]
  TELO2 (103072566): telomere length regulation protein [K11137]
  AP2A1 (103074159): AP-2 complex subunit alpha-1 isoform X1 [K11824]
  AP2A2 (103081809): AP-2 complex subunit alpha-2 isoform X1 [K11824]
  103070590: AP-2 complex subunit beta-like [K11825]
  AP2M1 (103082908): AP-2 complex subunit mu isoform X1 [K11826]
  AP2S1 (103089272): AP-2 complex subunit sigma isoform X1 [K11827]
  SLC17A5 (103085895): MFS transporter, ACS family, solute carrier family 17 (sodium-dependent inorganic phosphate cotransporter), member 5 [K12301]
  ENTPD4 (103090675): ectonucleoside triphosphate diphosphohydrolase 4 [K12305; EC 3.6.1.6]
  MFSD8 (103070048): MFS transporter, DHA1 family, ceroid-lipofuscinosis neuronal protein 7 [K12307]
  GLB1 (103088413): beta-galactosidase-like [K12309; EC 3.2.1.23]
  CTBS (103078276): di-N-acetylchitobiase [K12310; EC 3.2.1.-]
  MAN2B1 (103088076): lysosomal alpha-mannosidase isoform X1 [K12311; EC 3.2.1.24]
  GAA (103090683): LOW QUALITY PROTEIN: lysosomal alpha-glucosidase [K12316; EC 3.2.1.20]
  SLC11A1 (103087888): natural resistance-associated macrophage protein 1 [K12347]
  ASAH1 (103084758): acid ceramidase [K12348; EC 3.5.1.23]
  SMPD1 (103079318): sphingomyelin phosphodiesterase [K12350; EC 3.1.4.12]
  CLN6 (103071682): ceroid-lipofuscinosis neuronal protein 6 [K12359]
  CLN8 (103083926): protein CLN8 [K12360]
  HEXA (103081462): beta-hexosaminidase subunit alpha [K12373; EC 3.2.1.52]
  HEXB (103082425): beta-hexosaminidase subunit beta [K12373; EC 3.2.1.52]
  ARSG (103070731): arylsulfatase G [K12381; EC 3.1.6.-]
  PSAP (103073217): saposin [K12382]
  GM2A (103075599): ganglioside GM2 activator [K12383]
  SCARB2 (103072395): lysosome membrane protein 2 [K12384]
  NPC1 (103085029): Niemann-Pick C1 protein [K12385]
  CTNS (103076543): cystinosin [K12386]
  LAPTM4B (103069830): lysosomal-associated transmembrane protein [K12387]
  LAPTM5 (103070072): lysosomal-associated transmembrane protein [K12387]
  LAPTM4A (103071596): lysosomal-associated transmembrane protein [K12387]
  SORT1 (103083004): sortilin [K12388]
  CLN3 (103077902): battenin [K12389]
  CLN5 (103074099): ceroid-lipofuscinosis neuronal protein 5 [K12390]
  AP1G2 (103068407): AP-1 complex subunit gamma-like 2 isoform X1 [K12391]
  AP1G1 (103089642): AP-1 complex subunit gamma-1 isoform X1 [K12391]
  AP1B1 (103082862): AP-1 complex subunit beta-1 isoform X1 [K12392]
  AP1M1 (103068461): AP-1 complex subunit mu-1 isoform X1 [K12393]
  AP1M2 (103084614): LOW QUALITY PROTEIN: AP-1 complex subunit mu-2 [K12393]
  AP1S2 (103085301): AP-1 complex subunit sigma-2 isoform X1 [K12394]
  AP1S1 (103091350): AP-1 complex subunit sigma-1A [K12394]
  AP1S3 (103085995): AP-1 complex subunit sigma-3 [K12395]
  AP3D1 (103086929): AP-3 complex subunit delta-1 isoform X1 [K12396]
  AP3B2 (103069159): AP-3 complex subunit beta-2 isoform X1 [K12397]
  AP3B1 (103079293): AP-3 complex subunit beta-1 [K12397]
  AP3M2 (103089352): AP-3 complex subunit mu-2 isoform X1 [K12398]
  AP3M1 (103091162): AP-3 complex subunit mu-1 isoform X1 [K12398]
  AP3S2 (103069998): AP-3 complex subunit sigma-2 [K12399]
  AP3S1 (103087992): AP-3 complex subunit sigma-1 [K12399]
  AP4E1 (103081854): AP-4 complex subunit epsilon-1 [K12400]
  AP4B1 (103088041): AP-4 complex subunit beta-1 isoform X1 [K12401]
  AP4M1 (103079083): AP-4 complex subunit mu-1 [K12402]
  AP4S1 (103083469): AP-4 complex subunit sigma-1 [K12403]
  GGA1 (103074045): ADP-ribosylation factor-binding protein GGA1 isoform X1 [K12404]
  GGA3 (103081038): ADP-ribosylation factor-binding protein GGA3 isoform X1 [K12404]
  GGA2 (103088694): ADP-ribosylation factor-binding protein GGA2 [K12404]
  CTSA (103087262): lysosomal protective protein isoform X1 [K13289; EC 3.4.16.5]
  NPC2 (103079128): Niemann-Pick C2 protein [K13443]
  SUMF1 (103080483): sulfatase-modifying factor 1 [K13444; EC 1.8.3.7]
  TPCN2 (103090869): two pore calcium channel protein 2 [K14077]
  SLC36A1 (103074743): proton-coupled amino acid transporter 1 [K14209]
  SLC36A2 (103075034): proton-coupled amino acid transporter 2 [K14209]
  SLC36A3 (103075321): proton-coupled amino acid transporter 3 [K14209]
  SLC36A4 (103078809): proton-coupled amino acid transporter 4 isoform X1 [K14209]
  ACP5 (103070934): tartrate-resistant acid phosphatase type 5 [K14379; EC 3.1.3.2]
  ACP2 (103077813): lysosomal acid phosphatase isoform X1 [K14410; EC 3.1.3.2]
  SLC15A4 (103080945): solute carrier family 15 (peptide/histidine transporter), member 3/4 [K14638]
  SLC15A3 (103089637): solute carrier family 15 (peptide/histidine transporter), member 3/4 [K14638]
  SLC38A9 (103076687): solute carrier family 38 (sodium-coupled neutral amino acid transporter), member 9 [K14995]
  SLC29A3 (103075068): equilibrative nucleoside transporter 3 [K15014]
  SLC29A2 (103076737): equilibrative nucleoside transporter 2 [K15014]
  SLC29A1 (103091573): equilibrative nucleoside transporter 1 [K15014]
  TFEB (103070209): transcription factor EB isoform X1 [K15590]
  AKT1S1 (103075856): proline-rich AKT1 substrate 1 [K16184]
  RRAGA (103070732): Ras-related GTP-binding protein A/B [K16185]
  RRAGB (103076709): Ras-related GTP-binding protein A/B [K16185]
  RRAGC (103068342): Ras-related GTP-binding protein C/D [K16186]
  RRAGD (103085841): Ras-related GTP-binding protein C/D [K16186]
  LAMTOR5 (103074655): ragulator complex protein LAMTOR5 [K16344]
  BLOC1S2 (103085771): biogenesis of lysosome-related organelles complex-1 subunit 2-like isoform X1 [K16750]
  TPCN1 (103086226): two pore calcium channel protein 1 [K16896]
  VPS26A (103086073): vacuolar protein sorting-associated protein 26A isoform X1 [K18466]
  VPS26B (103088963): vacuolar protein sorting-associated protein 26B [K18466]
  VPS29 (103070971): vacuolar protein sorting-associated protein 29 isoform X1 [K18467]
  VPS35 (103084104): vacuolar protein sorting-associated protein 35 [K18468]
  AP5B1 (103085905): AP-5 complex subunit beta-1 [K19022]
  AP5S1 (103073542): AP-5 complex subunit sigma-1 [K19024]
  AP5Z1 (103080991): AP-5 complex subunit zeta-1 [K19025]
  SPG11 (103075508): spatacsin [K19026]
  ZFYVE26 (103090712): zinc finger FYVE domain-containing protein 26 [K19027]
  LITAF (103088398): lipopolysaccharide-induced tumor necrosis factor-alpha factor [K19363]
  VPS13A (103082960): vacuolar protein sorting-associated protein 13A isoform X1 [K19525]
  VPS13C (103088386): vacuolar protein sorting-associated protein 13C isoform X1 [K19525]
  SNAPIN (103088647): SNARE-associated protein Snapin [K20002]
  OSBPL1A (103077410): oxysterol-binding protein-related protein 1 isoform X1 [K20174]
  OSBPL2 (103089638): oxysterol-binding protein-related protein 2 isoform X1 [K20174]
  VPS11 (103086081): vacuolar protein sorting-associated protein 11 homolog [K20179]
  VPS16 (103075106): vacuolar protein sorting-associated protein 16 homolog isoform X1 [K20180]
  VPS18 (103072763): vacuolar protein sorting-associated protein 18 homolog [K20181]
  VPS33A (103085576): vacuolar protein sorting-associated protein 33A [K20182]
  VPS39 (103090416): vam6/Vps39-like protein [K20183]
  VPS41 (103090394): vacuolar protein sorting-associated protein 41 homolog isoform X1 [K20184]
  BLOC1S1 (103070972): biogenesis of lysosome-related organelles complex 1 subunit 1 [K20185]
  BLOC1S3 (103078672): biogenesis of lysosome-related organelles complex 1 subunit 3 [K20186]
  BLOC1S5 (103087590): LOW QUALITY PROTEIN: biogenesis of lysosome-related organelles complex 1 subunit 5 [K20187]
  BLOC1S6 (103075036): biogenesis of lysosome-related organelles complex 1 subunit 6 [K20188]
  DTNBP1 (103068638): dysbindin [K20189]
  LAMTOR1 (103082431): ragulator complex protein LAMTOR1 [K20397]
  LAMTOR2 (103082502): ragulator complex protein LAMTOR2 [K20398]
  LAMTOR4 (103077687): ragulator complex protein LAMTOR4 [K20399]
  DEPTOR (103075619): DEP domain-containing mTOR-interacting protein isoform X1 [K20402]
  TTI1 (103070148): TELO2-interacting protein 1 [K20403]
  OSBP (103083313): oxysterol-binding protein 1 [K20456]
  OSBPL6 (103069711): oxysterol-binding protein-related protein 6 isoform X1 [K20463]
  OSBPL3 (103075216): LOW QUALITY PROTEIN: oxysterol-binding protein-related protein 3 [K20463]
  OSBPL7 (103088219): oxysterol-binding protein-related protein 7 [K20463]
  OSBPL5 (103088410): oxysterol-binding protein-related protein 5 isoform X1 [K20464]
  KXD1 (103089104): kxDL motif-containing protein 1 [K20818]
  BORCS5 (103072188): loss of heterozygosity 12 chromosomal region 1 protein homolog isoform X1 [K20819]
  BORCS6 (103071846): uncharacterized protein C17orf59 homolog [K20820]
  BORCS7 (103081750): UPF0693 protein C10orf32 homolog [K20821]
  BORCS8 (103071216): protein MEF2BNB [K20822]
  SLC11A2 (103068514): natural resistance-associated macrophage protein 2 [K21398]
  FIG4 (103088226): phosphatidylinositol 3,5-bisphosphate 5-phosphatase [K22913; EC 3.1.3.-]
  PLEKHM1 (103083037): pleckstrin homology domain-containing family M member 1 [K23282]
  OSTM1 (103083165): osteopetrosis-associated transmembrane protein 1 [K23863]
  DMXL2 (103081464): dmX-like protein 2 [K24155]
  DMXL1 (103085885): dmX-like protein 1 isoform X1 [K24155]
  ROGDI (103087629): protein rogdi [K24628]
  WDR7 (103077455): WD repeat-containing protein 7 isoform X1 [K24738]
  TMEM175 (103090102): TMEM175 potassium channel family protein [K24915]
  NCOA7 (103079988): nuclear receptor coactivator 7 isoform X1 [K25442]
  LYSET (103085056): transmembrane protein 251 [K26747]
  GPR155 (103087345): lysosomal cholesterol signaling protein [K28455]
